Sulfur metabolism in unclassified Clostridiales 4 (metagenomic species pangenome msp_0699)
Subsystem of Gut microbiome atlas model msp_0699, a genome-scale metabolic model of unclassified Clostridiales 4 (metagenomic species pangenome msp_0699). It holds 5 reactions.
The model file names no subsystems; reactions are grouped by the subsystem or pathway that their identifiers have in BiGG, VMH, KEGG or MetaCyc, so a group may be only a fragment of its pathway.

reaction | equation | compartment | EC | gene rule | PMID
3'-Phospho-5'-adenylyl sulfate 3'(2')-phosphohydrolase | H2O + 3-phosphoadenylylsulfate => Phosphate + H+ + APS | cytosol | 3.1.3.7 | - | -
AMP,sulfite:(FAD) oxidoreductase | APS + FADH2 => FAD + AMP + Sulfite | cytosol | 1.8.99.2 | - | -
Sulfite:oxygen oxidoreductase | H2O + O2 + Sulfite => H2O2 + Sulfate + H+ | cytosol | 1.8.3.1 | - | -
hydrogen-sulfide:NADP+ oxidoreductase | 3 NADPH + 4 H+ + Sulfite => 3 H2O + 3 NADP + H2S | cytosol | 1.8.1.2, 1.8.2.2 | - | -
Sulfur:oxygen oxidoreductase | H2O + O2 + S => H+ + Sulfite | cytosol | 1.13.11.18 | - | -